Organism: Chitinophaga eiseniae. Proteins placed by automatic annotation (unreviewed entries).

Member: 3-hydroxyacyl-CoA dehydrogenase (EC 1.1.1.35). Genes: SAMN04488128_102352 (A0A1T4QFY1), HGH91_29590 (A0A847SR34)
  a (3S)-3-hydroxyacyl-CoA + NAD(+) = a 3-oxoacyl-CoA + NADH + H(+) [RHEA:22432]

Pathway: fatty acid beta-oxidation (lipid metabolism) in Chitinophaga eiseniae.
